Organism: Aureimonas pseudogalii. Proteins placed by automatic annotation (unreviewed entries).

Sub-pathway: malonyl-CoA from acetyl-CoA
Step 1 of 1: biotin carboxylase (EC 6.3.4.14). Genes: GGR04_002578 (A0A7W6MK20)
  N(6)-biotinyl-L-lysyl-[protein] + hydrogencarbonate + ATP = N(6)-carboxybiotinyl-L-lysyl-[protein] + ADP + phosphate + H(+) [RHEA:13501]
Step 1 of 1: acetyl-CoA carboxytransferase (EC 2.1.3.15). Genes: accA (GGR04_000065, A0A7W6H3U6), accD (GGR04_001580, A0A7W6H4Q6)
  N(6)-carboxybiotinyl-L-lysyl-[protein] + acetyl-CoA = N(6)-biotinyl-L-lysyl-[protein] + malonyl-CoA [RHEA:54728]

Pathway: malonyl-CoA biosynthesis (lipid metabolism) in Aureimonas pseudogalii.
